One subsystem of EMBL GEMs Nitrosomonas cryotolerans ATCC 49181, a genome-scale metabolic model of Nitrosomonas cryotolerans ATCC 49181: 11 reactions and 8 genes.
The model file names no subsystems; reactions are grouped by the subsystem or pathway that their identifiers have in BiGG, VMH, KEGG or MetaCyc, so a group may be only a fragment of its pathway.

1. Glycolaldehyde dehydrogenase, EC 1.2.1.21
   Glycolaldehyde + H2O + NAD+ -> Glycolate + 2 H+ + NADH  (cytosol)

2. 2-amino-4-hydroxy-6-hydroxymethyldihydropteridine diphosphokinase
   ATP + 2 Amino 4 hydroxy 6 hydroxymethyl 7 8 dihydropteridine -> AMP + H+ + 2 Amino 4 hydroxy 6 hydroxymethyl 7 8 dihydropteridine diphosphate  (cytosol)
   Genes: WP_028461491.1 or WP_028462488.1

3. Dihydropteroate synthase, EC 2.5.1.15
   4-Aminobenzoate + 2 Amino 4 hydroxy 6 hydroxymethyl 7 8 dihydropteridine diphosphate -> Dihydropteroate + Diphosphate  (cytosol)
   Genes: WP_028461491.1 or WP_051537631.1

4. Methylenetetrahydrofolate dehydrogenase (NADP), EC 1.5.1.5
   5,10-Methylenetetrahydrofolate + NADP+ <-> 5,10-Methenyltetrahydrofolate + NADPH  (cytosol)
   Genes: WP_028460519.1

5. Methenyltetrahydrofolate cyclohydrolase, EC 3.5.4.9
   H2O + 5,10-Methenyltetrahydrofolate <-> 10-Formyltetrahydrofolate + H+  (cytosol)
   Genes: WP_028460519.1

6. Tetrahydrofolate aminomethyltransferase, EC 2.1.2.10
   H2O + 5,10-Methenyltetrahydrofolate -> 5-Formyltetrahydrofolate + H+  (cytosol)
   Genes: WP_028461240.1

7. 5 formethyltetrahydrofolate cyclo ligase, EC 6.3.3.2
   5-Formyltetrahydrofolate + ATP -> ADP + 5,10-Methenyltetrahydrofolate + Phosphate  (cytosol)
   Genes: WP_051537641.1

8. Methylenetetrahydrofolate dehydrogenase  NAD, EC 1.5.1.15
   5,10-Methylenetetrahydrofolate + NAD+ -> 5,10-Methenyltetrahydrofolate + NADH  (cytosol)
   Genes: WP_028460519.1

9. 5 10 methylenetetrahydrofolatereductase  NADPH, EC 1.5.1.20
   2 H+ + 5,10-Methylenetetrahydrofolate + NADPH -> 5-Methyltetrahydrofolate + NADP+  (cytosol)
   Genes: WP_028460517.1

10. Dihydrofolate reductase
   7,8-Dihydrofolate + NADP+ <-> NADPH + Folate  (cytosol)
   Genes: WP_028460480.1

11. Folate reductase, EC 1.5.1.3
   NADPH + Folate -> 7,8-Dihydrofolate + NADP+  (cytosol)
   Genes: WP_028460480.1

Genes: WP_028460480.1, WP_028461491.1, WP_051537631.1, WP_051537641.1, WP_028462488.1, WP_028460519.1, WP_028460517.1, WP_028461240.1

Subsystem: Folate Metabolism